Glutathione biosynthesis in Perca fluviatilis

Class: Sulfur metabolism. Proteins placed by automatic annotation (unreviewed entries).

Sub-pathway: glutathione from L-cysteine and L-glutamate
Step 1 of 2: glutamate--cysteine ligase (EC 6.3.2.2). Genes: PFLUV_G00224070 (A0A6A5EP67)
  L-cysteine + L-glutamate + ATP = gamma-L-glutamyl-L-cysteine + ADP + phosphate + H(+) [RHEA:13285]
Step 2 of 2: glutathione synthase (EC 6.3.2.3). Genes: PFLUV_G00062550 (A0A6A5FE55)
  gamma-L-glutamyl-L-cysteine + glycine + ATP = glutathione + ADP + phosphate + H(+) [RHEA:13557]
  gamma-L-glutamyl-(2S)-2-aminobutanoate + glycine + ATP = ophthalmate + ADP + phosphate + H(+) [RHEA:72075]

Not placed at a step:
Other members. Genes: PFLUV_G00110810 (A0A6A5F2M9)
